L-arabinan degradation in Saccharothrix syringae

Class: Glycan metabolism. Proteins placed by automatic annotation (unreviewed entries).

Other members. Genes: EKG83_12295 (A0A5Q0GW04)
